Fatty acid beta-oxidation in Aspergillus pseudonomiae

Class: Lipid metabolism. Proteins placed by automatic annotation (unreviewed entries).

Member: enoyl-CoA hydratase 2 (EC 4.2.1.119); (3R)-hydroxyacyl-CoA dehydrogenase (EC 1.1.1.n12). Genes: BDV37DRAFT_164294 (A0A5N7D7J1)
  a (3R)-3-hydroxyacyl-CoA = a (2E)-enoyl-CoA + H2O [RHEA:26526]
  a (3R)-3-hydroxyacyl-CoA + NAD(+) = a 3-oxoacyl-CoA + NADH + H(+) [RHEA:32711]
Other members. Genes: BDV37DRAFT_291915 (A0A5N7CTW9), BDV37DRAFT_294781 (A0A5N7D9Q6), BDV37DRAFT_240900 (A0A5N7DM37), BDV37DRAFT_238127 (A0A5N7DQ83)
